One subsystem of Gut microbiome atlas model msp_0056, a genome-scale metabolic model of unclassified Lachnoclostridium (metagenomic species pangenome msp_0056): 28 reactions.
The model file names no subsystems; reactions are grouped by the subsystem or pathway that their identifiers have in BiGG, VMH, KEGG or MetaCyc, so a group may be only a fragment of its pathway.

- H2O + Chitobiose -> 2 N-Acetyl-D-glucosamine in the cytosol. Hexosaminidase (EC 3.2.1.52), no gene assigned.
- ATP + N-Acetyl-D-glucosamine -> ADP + N-Acetyl-D-glucosamine 6-phosphate in the cytosol. ATP:N-acetyl-D-glucosamine 6-phosphotransferase (EC 2.7.1.59), no gene assigned.
- H2O + N-Acetyl-D-glucosamine 6-phosphate -> Acetate + D-Glucosamine phosphate in the cytosol. N-Acetyl-D-glucosamine-6-phosphate amidohydrolase (EC 3.5.1.25), no gene assigned.
- H2O + D-Glucosamine phosphate <-> NH3 + D-fructose-6-phosphate in the cytosol. D-Glucosamine-6-phosphate ketol-isomerase(deaminating) (EC 3.5.99.6), no gene assigned.
- D-Glucosamine1-phosphate <-> D-Glucosamine phosphate in the cytosol. D-Glucosamine 1-phosphate 1,6-phosphomutase (EC 5.4.2.10, 5.4.2.2), no gene assigned.
- N-Acetyl-D-glucosamine 6-phosphate <-> N-Acetylmannosamine 6-phosphate in the cytosol. N-Acetyl-D-glucosamine 6-phosphate 2-epimerase (EC 5.1.3.9), no gene assigned.
- N-Acetyl-D-glucosamine <-> N-Acetyl-D-mannosamine in the cytosol. N-Acyl-D-glucosamine 2-epimerase (EC 5.1.3.8), no gene assigned.
- Neu5Ac <-> Pyruvate + N-Acetyl-D-mannosamine in the cytosol. N-Acetylneuraminate pyruvate-lyase (EC 4.1.3.3), no gene assigned.
- H+ + N-Acetyl-D-glucosamine + Protein N-pros-phosphohistidine -> N-Acetyl-D-glucosamine 6-phosphate + Protein histidine in the cytosol. Protein-N(pai)-phosphohistidine:sugar N(pai)-phosphotransferase (EC 2.7.1.69), no gene assigned.
- N-Acetylmuramate + Protein N-pros-phosphohistidine <-> Protein histidine + MurNAc 6-phosphate in the cytosol. Protein-N(pai)-phosphohistidine:sugar N(pai)-phosphotransferase (EC 2.7.1.69), no gene assigned.
- H2O + MurNAc 6-phosphate -> D-Lactate + N-Acetyl-D-glucosamine 6-phosphate in the cytosol. N-acetylmuramate 6-phosphate hydrolase (EC 4.2.1.126), no gene assigned.
- CTP + Neu5Ac -> PPi + CMP-N-acetylneuraminate in the cytosol. CTP:N-acylneuraminate cytidylyltransferase (EC 2.7.7.43), no gene assigned.
- ATP + GLUM -> ADP + D-Glucosamine phosphate in the cytosol. ATP:D-glucosamine phosphotransferase (EC 2.7.1.1, 2.7.1.8), no gene assigned.
- CDP-glucose -> H2O + CDP-4-dehydro-6-deoxy-D-glucose in the cytosol. CDPglucose 4,6-hydro-lyase (EC 4.2.1.45), no gene assigned.
- NADH + H+ + CDP-4-dehydro-6-deoxy-D-glucose -> H2O + NAD + CDP-4-dehydro-3,6-dideoxy-D-glucose in the cytosol. CDP-4-dehydro-3,6-dideoxy-D-glucose:NAD+ 3-oxydoreductase (EC 1.17.1.1), no gene assigned.
- NADPH + H+ + CDP-4-dehydro-6-deoxy-D-glucose -> H2O + NADP + CDP-4-dehydro-3,6-dideoxy-D-glucose in the cytosol. CDP-4-dehydro-3,6-dideoxy-D-glucose:NADP+ 3-oxydoreductase (EC 1.17.1.1), no gene assigned.
- CTP + NeuNGc -> PPi + CMP-NeuNGc in the cytosol. CTP:N-acylneuraminate cytidylyltransferase (EC 2.7.7.43), no gene assigned.
- Acetyl-CoA + D-Glucosamine1-phosphate -> CoA + H+ + N-Acetyl-D-glucosamine1-phosphate in the cytosol. Acetyl-CoA:D-glucosamine-1-phosphate N-acetyltransferase (EC 2.3.1.157, 2.3.1.4), no gene assigned.
- UTP + N-Acetyl-D-glucosamine1-phosphate <-> PPi + UDP-N-acetylglucosamine in the cytosol. UTP:N-acetyl-alpha-D-glucosamine-1-phosphate uridylyltransferase (EC 2.7.7.23), no gene assigned.
- UDP-N-acetylglucosamine <-> UDP-N-acetyl-D-galactosamine in the cytosol. UDP-N-acetyl-D-glucosamine 4-epimerase (EC 5.1.3.7), no gene assigned.
- H2O + 2 NAD + UDP-N-acetyl-D-galactosamine -> 2 NADH + 3 H+ + UDP-N-acetyl-D-galactosaminuronic acid in the cytosol. rxn04703 (EC 1.1.1.-), no gene assigned.
- UDP-N-acetylglucosamine <-> UDP-N-acetyl-D-mannosamine in the cytosol. UDP-N-acetyl-D-glucosamine 2-epimerase (EC 5.1.3.14), no gene assigned.
- H2O + UDP-N-acetyl-D-mannosamine -> UDP + N-Acetyl-D-mannosamine in the cytosol. rxn01953 (EC 3.1.4.-, 5.1.3.14), no gene assigned.
- UDP-N-acetylglucosamine + Phosphoenolpyruvate <-> Phosphate + H+ + UDP-N-acetylglucosamine enolpyruvate in the cytosol. Phosphoenolpyruvate:UDP-N-acetyl-D-glucosamine (EC 2.5.1.7), no gene assigned.
- NADH + H+ + UDP-N-acetylglucosamine enolpyruvate -> NAD + UDP-MurNAc in the cytosol. UDP-N-acetylmuramate:NADP+ oxidoreductase (EC 1.1.1.158), no gene assigned.
- NADPH + H+ + UDP-N-acetylglucosamine enolpyruvate -> NADP + UDP-MurNAc in the cytosol. UDP-N-acetylmuramate:NADP+ oxidoreductase (EC 1.1.1.158), no gene assigned.
- 2-Oxoglutarate + UDP-L-Ara4N -> L-Glutamate + UDP-L-Ara4O in the cytosol. rxn07474 (EC 2.6.1.-), no gene assigned.
- Undecaprenylphosphate + UDP-L-Ara4FN <-> UDP + Undecaprenyl phosphate alpha-L-Ara4FN in the cytosol. rxn07476 (EC 2.7.8.-), no gene assigned.

Subsystem: Amino sugar and nucleotide sugar metabolism